Organism: Cohnella nanjingensis. Proteins placed by automatic annotation (unreviewed entries).

Sub-pathway: UDP from UMP (UMPK route)
Step 1 of 1: UMP kinase (EC 2.7.4.22). Genes: pyrH (H7C19_33280, A0A7X0RXT3), pyrH (H7C19_10760, A0A7X0VG09)
  UMP + ATP = UDP + ADP [RHEA:24400]

Sub-pathway: CTP from UDP
Step 2 of 2: CTP synthase (glutamine hydrolyzing) (EC 6.3.4.2). Genes: pyrG (H7C19_07735, A0A7X0RN34)
  UTP + L-glutamine + ATP + H2O = CTP + L-glutamate + ADP + phosphate + 2 H(+) [RHEA:26426]
  UTP + NH4(+) + ATP = CTP + ADP + phosphate + 2 H(+) [RHEA:16597]
  L-glutamine + H2O = L-glutamate + NH4(+) [RHEA:15889]

Pathway: CTP biosynthesis via de novo pathway (pyrimidine metabolism) in Cohnella nanjingensis.
